Tricarboxylic acid cycle in Sorghum bicolor

Class: Carbohydrate metabolism. Proteins placed by automatic annotation (unreviewed entries).

Sub-pathway: succinate from succinyl-CoA (ligase route)
Step 1 of 1: succinate--CoA ligase (ADP-forming) (EC 6.2.1.5). Genes: SORBI_3004G218600 (C5XXS0), SORBI_3002G352200 (A0A1B6QF74)
  succinate + ATP + CoA = succinyl-CoA + ADP + phosphate [RHEA:17661]

Sub-pathway: fumarate from succinate (eukaryal route)
Step 1 of 1: succinate dehydrogenase (EC 1.3.5.1). Genes: SORBI_3001G072000 (C5WZ45), SORBI_3002G028700 (A0A1B6Q8Y2), SORBI_3002G185100 (A0A1W0W4Z5), SORBI_3007G023400 (A0A1Z5R7Q4)
  a quinone + succinate = fumarate + a quinol [RHEA:40523]
